Central Metabolism in Runella zeae DSM 19591
Subsystem of EMBL GEMs Runella zeae DSM 19591, a genome-scale metabolic model of Runella zeae DSM 19591. It holds 4 reactions and 8 genes.
The model file names no subsystems; reactions are grouped by the subsystem or pathway that their identifiers have in BiGG, VMH, KEGG or MetaCyc, so a group may be only a fragment of its pathway.

- Menaquinone 8 [cytosol] + Succinate [cytosol] + 2 H+ [periplasm] => Fumarate [cytosol] + 2 H+ [cytosol] + Menaquinol 8 [cytosol]. Fumarate reductase / succinate dehydrogenase (irreversible) (periplasmic, membrane potential dissipating), encoded by WP_028668827.1 and WP_028668828.1 and WP_028668829.1.
- FAD + Glycerol 3-phosphate => Dihydroxyacetone phosphate + FADH2 in the cytosol. Glycerol-3-phosphate dehydrogenase (FAD) (EC 1.1.99.5), encoded by WP_028667842.1.
- Butanoyl-CoA <=> Isobutyryl-CoA in the cytosol. Isobutyryl-CoA mutase (EC 5.4.99.13), no gene assigned.
- Myo-Inositol + NAD+ => H+ + NADH + 2-Inosose in the cytosol. Inositol 2-dehydrogenase (EC 1.1.1.18), encoded by WP_028664101.1 or WP_028665589.1 or WP_028667380.1 or WP_028668530.1.